1336250.3 (emmamglass/ProbioticsAndWomensHealth): Nicotinate and nicotinamide metabolism
Organism: Hallella seregens ATCC 51272
15 reactions and 18 genes.
The model file names no subsystems; reactions are grouped by the subsystem or pathway that their identifiers have in BiGG, VMH, KEGG or MetaCyc, so a group may be only a fragment of its pathway.
Identifiers like actn:L083_6440 are KEGG genes, often of other species, which seem to stand in for this genome's matching genes.

1. Rxnbwi-19.X, EC 2.7.1.23
   ATP + NAD <=> ADP + NADP + H+  (cytosol)
   Genes: actn:L083_6440 or pdt:Prede_1132

2. Quinolinate Synthase, EC 2.5.1.72
   Iminoaspartate + Glycerone-phosphate => Quinolinate + 2 H2O + Phosphate + H+  (cytosol)
   Genes: saga:M5M_19155

3. Nicotinate-Nucleotide:Pyrophosphate Phosphoribosyltransferase (Carboxylating), EC 2.4.2.19
   H+ + PRPP + Quinolinate => CO2 + PPi + Nicotinate ribonucleotide  (cytosol)

4. Atp:Nicotinamide-Nucleotide Adenylyltransferase, Nucleus, EC 2.7.7.1, 2.7.7.18
   Nicotinate ribonucleotide + ATP => Deamido-NAD + PPi  (cytosol)
   Genes: pdt:Prede_1177 or gdj:Gdia_1083

5. Deamino-NAD+ nucleotidohydrolase, EC 3.6.1.22, 3.6.1.9
   H2O + Deamido-NAD <=> AMP + 2 H+ + Nicotinate ribonucleotide  (cytosol)
   Genes: pdt:Prede_0584 or pbt:ING2E5B_0323

6. Nicotinate D-ribonucleotide phosphohydrolase, EC 3.1.3.5
   H2O + Nicotinate ribonucleotide => Nicotinate D-ribonucleoside + Phosphate  (cytosol)
   Genes: ecl:EcolC_3683 or lan:Lacal_2144 or dun:FDZ78_08885 or oek:FFI11_006215 or pdt:Prede_0894 or pdt:Prede_0289

7. Nicotinate D-ribonucleoside:orthophosphate ribosyltransferase, EC 2.4.2.1
   Nicotinate D-ribonucleoside + Phosphate <=> Niacin + H+ + Ribose 1-phosphate  (cytosol)
   Genes: pdt:Prede_1993

8. Nicotinamidase, EC 3.5.1.19, 3.5.1.4
   H2O + Nicotinamide <=> NH3 + Niacin  (cytosol)
   Genes: pdt:Prede_1636

9. Nicotinate Phosphoribosyltransferase, EC 2.4.2.11
   PPi + Nicotinate ribonucleotide <=> PRPP + Niacin  (cytosol)
   Genes: pdt:Prede_0036

10. N-Ribosylnicotinamide:orthophosphate ribosyltransferase, EC 2.4.2.1
   Phosphate + N-Ribosylnicotinamide <=> Nicotinamide + H+ + Ribose 1-phosphate  (cytosol)
   Genes: pdt:Prede_1993

11. Nicotinamide-D-ribonucleotide amidohydrolase, EC 3.5.1.42
   H2O + Nicotinamide ribonucleotide <=> NH3 + Nicotinate ribonucleotide  (cytosol)
   Genes: pdt:Prede_0765

12. Nad(+) Synthase (Glutamine-Hydrolysing), EC 6.3.5.1
   H2O + ATP + L-Glutamine + Deamido-NAD => NAD + PPi + AMP + L-Glutamate + 2 H+  (cytosol)
   Genes: pdt:Prede_2320

13. NAD diphosphatase, EC 3.6.1.22, 3.6.1.9
   H2O + NAD => AMP + 2 H+ + Nicotinamide ribonucleotide  (cytosol)
   Genes: pdt:Prede_0584 or pbt:ING2E5B_0323

14. Atp:Nicotinamide-Nucleotide Adenylyltransferase, Nucleus, EC 2.7.7.1, 2.7.7.18
   Nicotinamide ribonucleotide + ATP <=> NAD + PPi  (cytosol)
   Genes: pdt:Prede_1177 or gdj:Gdia_1083

15. Nicotinamide ribonucleotide phosphohydrolase, EC 3.1.3.5
   H2O + Nicotinamide ribonucleotide <=> N-Ribosylnicotinamide + Phosphate  (cytosol)
   Genes: ecl:EcolC_3683 or lan:Lacal_2144 or dun:FDZ78_08885 or oek:FFI11_006215 or pdt:Prede_0894 or pdt:Prede_0289